Organism: Rattus norvegicus (translated from human by orthology)

Regulation collected from pathway and interaction resources:
A0A0G2JSI8 regulates transcription of [this gene product] [HTRIdb; PMID 20610535]

Target: Dhx35
Identifier: A0A0G2JTM6